MapMan bin: Protein modification > phosphorylation > TKL protein kinase superfamily > receptor-like protein kinase (RLCK-XV)
Species: Beta vulgaris
Database: MapMan bin assignment (PLAZA 5.0)
Identifier: 18.4.1.44
Parent bin: Protein modification > phosphorylation > TKL protein kinase superfamily

Genes assigned to this bin (1):
- EL10Ac9g21876
